MapMan bin: Phytohormone action > abscisic acid > biosynthesis > neoxanthin cleavage protein
Species: Lotus japonicus
Database: MapMan bin assignment (PLAZA 5.0)
Identifier: 11.1.1.4
Parent bin: Phytohormone action > abscisic acid > biosynthesis

Genes assigned to this bin (2):
- Lj3g0015737
- Lj4g0014883
